# Enterococcus faecium FDAARGOS_323

Carbohydrate-active enzymes of this genome, by CAZy family (locus or protein name [GenBank protein]).
Taxonomy ID: 1352
Lineage: cellular organisms; Bacteria; Bacillati; Bacillota; Bacilli; Lactobacillales; Enterococcaceae; Enterococcus
Glycoside Hydrolases (GH) in 47 proteins; GlycosylTransferases (GT) in 25 proteins; Polysaccharide Lyases (PL) in 1 proteins; Carbohydrate Esterases (CE) in 4 proteins; Auxiliary Activitys (AA) in 1 proteins; Carbohydrate-Binding Modules (CBM) in 9 proteins

GH1 (11): CEQ01_08040 [AVL45221.1]; CEQ01_01130 [AVL43965.1]; CEQ01_09505 [AVL45477.1]; CEQ01_00690 [AVL43888.1]; CEQ01_09245 [AVL45431.1]; CEQ01_08095 [AVL45230.1]; CEQ01_09260 [AVL45433.1]; CEQ01_06880 [AVL45009.1]; CEQ01_02755 [AVL44251.1]; CEQ01_10790 (LacG) [AVL45718.1]; CEQ01_13665 [AVL46214.1]
GH2 (1): CEQ01_05375 [AVL44737.1]
GH4 (2): CEQ01_06885 [AVL45010.1]; CEQ01_02510 [AVL44207.1]
GH13 (4): CEQ01_09265 [AVL45434.1]; CEQ01_08835 (TreC) [AVL45356.1]; CEQ01_11230 [AVL45788.1]; CEQ01_04465 [AVL44568.1]
GH23 (2): CEQ01_02855 [AVL44271.1]; CEQ01_00215 [AVL43803.1]
GH28 (2): CEQ01_12340 [AVL45968.1]; CEQ01_12305 [AVL45962.1]
GH38 (1): CEQ01_12210 [AVL45944.1]
GH43 (1): CEQ01_13365 [AVL46158.1]
GH43+CBM91 (2): CEQ01_07675 [AVL45154.1]; CEQ01_12325 [AVL45965.1]
GH51 (2): CEQ01_13360 [AVL46157.1]; CEQ01_13335 [AVL46152.1]
GH53+CBM61 (1): CEQ01_10775 [AVL45715.1]
GH65 (3): CEQ01_00800 [AVL43905.1]; CEQ01_09040 [AVL45395.1]; CEQ01_11265 [AVL45795.1]
GH73 (4): CEQ01_00470 [AVL43849.1]; CEQ01_08875 [AVL45364.1]; CEQ01_11445 [AVL45829.1]; CEQ01_03385 [AVL44370.1]
GH73+CBM50 (1): CEQ01_04000 [AVL44482.1]
GH73+CBM50+CBM50+CBM50+CBM50+CBM50+CBM50 (1): CEQ01_12040 [AVL45917.1]
GH85 (1): CEQ01_09925 (fragment) [AVL45556.1]
GH88 (1): CEQ01_06420 (fragment) [AVL44927.1]
GH92 (1): CEQ01_12195 [AVL45941.1]
GH105 (2): CEQ01_12300 [AVL45961.1]; CEQ01_09865 [AVL45544.1]
GH125 (1): CEQ01_12205 [AVL45943.1]
GH170 (2): CEQ01_07920 [AVL45200.1]; CEQ01_03925 [AVL44467.1]
GT1 (3): CEQ01_02535 [AVL44211.1]; CEQ01_06765 (fragment) [AVL44987.1]; CEQ01_06760 [AVL44986.1]
GT2 (8): CEQ01_01970 [AVL44121.1]; CEQ01_09690 [AVL45512.1]; CEQ01_01985 [AVL44124.1]; CEQ01_01880 [AVL44103.1]; CEQ01_01890 [AVL44105.1]; CEQ01_08275 [AVL45261.1]; CEQ01_06745 [AVL44983.1]; CEQ01_01950 [AVL44117.1]
GT2+GT2 (1): CEQ01_01940 [AVL44115.1]
GT4 (2): CEQ01_02165 [AVL44157.1]; CEQ01_02170 [AVL44158.1]
GT8 (2): CEQ01_04840 [AVL44640.1]; CEQ01_04845 [AVL44641.1]
GT28 (1): CEQ01_01715 (MurG) [AVL44073.1]
GT32 (1): CEQ01_06755 [AVL44985.1]
GT51 (3): CEQ01_06945 [AVL45020.1]; CEQ01_12225 [AVL45947.1]; CEQ01_04060 [AVL44493.1]
GT119 (3): CEQ01_03600 [AVL44410.1]; CEQ01_04715 [AVL44615.1]; CEQ01_08240 [AVL45255.1]
GTnc (1): CEQ01_01885 [AVL44104.1]
PL9 (1): CEQ01_08355 [AVL45274.1]
CE4 (1): CEQ01_07305 [AVL45086.1]
CE8 (1): CEQ01_12315 (fragment) [AVL45963.1]
CE9 (1): CEQ01_03315 (NagA) [AVL44357.1]
CE12 (1): CEQ01_12245 [AVL45951.1]
AA10 (1): CEQ01_02085 [AVL44143.1]
CBM34+GH13 (1): CEQ01_04615 [AVL44597.1]
CBM50 (3): CEQ01_03740 [AVL44433.1]; CEQ01_03275 [AVL44351.1]; CEQ01_08580 [AVL45310.1]